MapMan bin: Amino acid metabolism > biosynthesis > shikimate family > tryptophan > anthranilate synthase heterodimer
Species: Populus trichocarpa
Database: MapMan bin assignment (PLAZA 5.0)
Identifier: 4.1.5.3.1
Parent bin: Amino acid metabolism > biosynthesis > shikimate family > tryptophan
Child terms with annotated genes: Amino acid metabolism > biosynthesis > shikimate family > tryptophan > anthranilate synthase heterodimer > subunit alpha (2); Amino acid metabolism > biosynthesis > shikimate family > tryptophan > anthranilate synthase heterodimer > subunit beta (2)

Amino acid metabolism > biosynthesis > shikimate family > tryptophan > anthranilate synthase heterodimer > subunit alpha (2):
LOC7490333, LOC7468572

Amino acid metabolism > biosynthesis > shikimate family > tryptophan > anthranilate synthase heterodimer > subunit beta (2):
- LOC7459092 (anthranilate synthase beta subunit 2, chloroplastic)
- LOC7471440 (anthranilate synthase beta subunit 2, chloroplastic-like)
